# Galactose metabolism - Arthrobacter sp. PAMC25564
KEGG pathway artp00052
Organism: Arthrobacter sp. PAMC25564 (Prokaryotes > Bacteria > Actinomycetota > Arthrobacter)
Projected from a reference pathway through KEGG orthologs, so not all of it need apply to this organism.
Class: Metabolism > Carbohydrate metabolism

Galactose degradation, Leloir pathway, galactose => alpha-D-glucose-1P (module M00632, complete in this genome):
1) D-Galactose <=> alpha-D-Galactose (R10619, EC 5.1.3.3). Catalysed by aldose 1-epimerase: E5206_17485.
2) alpha-D-Galactose => alpha-D-Galactose 1-phosphate. ATP + alpha-D-Galactose <=> ADP + alpha-D-Galactose 1-phosphate (R01092, EC 2.7.1.6). Catalysed by galactokinase: galK (E5206_17490).
3) alpha-D-Galactose 1-phosphate + UDP-glucose <=> UDP-alpha-D-galactose + D-Glucose 1-phosphate. UDP-glucose + alpha-D-Galactose 1-phosphate <=> D-Glucose 1-phosphate + UDP-alpha-D-galactose (R00955, EC 2.7.7.12). Catalysed by UDPglucose--hexose-1-phosphate uridylyltransferase: galT (E5206_05155).
4) UDP-alpha-D-galactose <=> UDP-glucose. UDP-glucose <=> UDP-alpha-D-galactose (R00291, EC 5.1.3.2). Catalysed by UDP-glucose 4-epimerase: galE (E5206_07810), galE (E5206_13810), galE (E5206_17380).

Further reactions:
* UDP-alpha-D-galactose <=> UDP-alpha-D-galactofuranose (R00505, EC 5.4.99.9). Catalysed by UDP-galactopyranose mutase: glf (E5206_08410).
* D-Tagatose 6-phosphate <=> D-Tagatose 1,6-bisphosphate. D-Tagatose 6-phosphate + ATP <=> D-Tagatose 1,6-bisphosphate + ADP (R03236, EC 2.7.1.11). Catalysed by 6-phosphofructokinase 2: E5206_10380; ATP-dependent phosphofructokinase / diphosphate-dependent phosphofructokinase: E5206_06920.
* D-Tagatose 1,6-bisphosphate <=> Glycerone phosphate + D-Glyceraldehyde 3-phosphate (R01069, EC 4.1.2.40). Catalysed by tagatose 1,6-diphosphate aldolase GatY/KbaY: E5206_01885.
* D-Tagatose 6-phosphate <=> D-Tagatose 1,6-bisphosphate. CTP + D-Tagatose 6-phosphate <=> CDP + D-Tagatose 1,6-bisphosphate (R03237, EC 2.7.1.11). Catalysed by 6-phosphofructokinase 2: E5206_10380.
* D-Tagatose 6-phosphate <=> D-Tagatose 1,6-bisphosphate. UTP + D-Tagatose 6-phosphate <=> UDP + D-Tagatose 1,6-bisphosphate (R03238, EC 2.7.1.11). Catalysed by 6-phosphofructokinase 2: E5206_10380.
* D-Tagatose 6-phosphate <=> D-Tagatose 1,6-bisphosphate. ITP + D-Tagatose 6-phosphate <=> IDP + D-Tagatose 1,6-bisphosphate (R03239, EC 2.7.1.11). Catalysed by 6-phosphofructokinase 2: E5206_10380.
* alpha-D-Glucose <=> alpha-D-Glucose 6-phosphate. ATP + alpha-D-Glucose <=> ADP + alpha-D-Glucose 6-phosphate (R01786, EC 2.7.1.2). Catalysed by glucokinase: E5206_02830, E5206_15685.
* Sucrose => D-Glucose + D-Fructose. Sucrose + H2O <=> D-Fructose + D-Glucose (R00801, EC 3.2.1.20). Catalysed by alpha-glucosidase: E5206_06780.
* D-Glucose 1-phosphate <=> UDP-glucose. UTP + D-Glucose 1-phosphate <=> Diphosphate + UDP-glucose (R00289, EC 2.7.7.9). Catalysed by UTP--glucose-1-phosphate uridylyltransferase: galU (E5206_06080), galU (E5206_07505).
* D-Glucose 1-phosphate <=> alpha-D-Glucose 6-phosphate (R00959, EC 5.4.2.2). Catalysed by phosphoglucomutase: E5206_02335.

Modules complete in this genome:
* Galactose degradation, Leloir pathway, galactose => alpha-D-glucose-1P (M00632)
* UDP-Gal biosynthesis, Gal => UDP-Gal (M00554)
* UDP-Galf biosynthesis, UDP-Glc => UDP-Galf (M01004)
